Organism: Stappia sediminis. Proteins placed by automatic annotation (unreviewed entries).

Sub-pathway: L-glutamate 5-semialdehyde from L-glutamate
Step 1 of 2: glutamate 5-kinase (EC 2.7.2.11). Genes: proB (GR183_17370, A0A7X3S9A7)
  L-glutamate + ATP = L-glutamyl 5-phosphate + ADP [RHEA:14877]
Step 2 of 2: glutamate-5-semialdehyde dehydrogenase (EC 1.2.1.41). Genes: proA (GR183_17375, A0A7X3S9C0)
  L-glutamate 5-semialdehyde + phosphate + NADP(+) = L-glutamyl 5-phosphate + NADPH + H(+) [RHEA:19541]

Sub-pathway: L-glutamate 5-semialdehyde from L-ornithine
Step 1 of 1: ornithine aminotransferase (EC 2.6.1.13). Genes: rocD (GR183_04995, A0A7X3LSG7)
  a 2-oxocarboxylate + L-ornithine = L-glutamate 5-semialdehyde + an L-alpha-amino acid [RHEA:13877]

Sub-pathway: L-proline from L-glutamate 5-semialdehyde
Step 1 of 1: pyrroline-5-carboxylate reductase (EC 1.5.1.2). Genes: proC (GR183_00450, A0A7X3S5N1), proC (GR183_17700, A0A7X3S9A8)
  L-proline + NAD(+) = (S)-1-pyrroline-5-carboxylate + NADH + 2 H(+) [RHEA:14105]
  L-proline + NADP(+) = (S)-1-pyrroline-5-carboxylate + NADPH + 2 H(+) [RHEA:14109]

Pathway: L-proline biosynthesis (amino-acid biosynthesis) in Stappia sediminis.
